1-deoxy-D-xylulose 5-phosphate biosynthesis in Paenibacillus psychroresistens

Class: Metabolic intermediate biosynthesis. Proteins placed by automatic annotation (unreviewed entries).

Sub-pathway: 1-deoxy-D-xylulose 5-phosphate from D-glyceraldehyde 3-phosphate and pyruvate
Step 1 of 1: 1-deoxy-D-xylulose-5-phosphate synthase (EC 2.2.1.7). Genes: dxs (EHS13_20495, A0A6B8RW75)
  D-glyceraldehyde 3-phosphate + pyruvate + H(+) = 1-deoxy-D-xylulose 5-phosphate + CO2 [RHEA:12605]
